Dimethylallyl diphosphate biosynthesis in Bifidobacterium boum

Class: Isoprenoid biosynthesis. Proteins placed by automatic annotation (unreviewed entries).

Sub-pathway: dimethylallyl diphosphate from (2E)-4-hydroxy-3-methylbutenyl diphosphate
Step 1 of 1: 4-hydroxy-3-methylbut-2-enyl diphosphate reductase (EC 1.17.7.4). Genes: ispH (BBOU_0578, A0A086ZPJ8)
  isopentenyl diphosphate + 2 oxidized [2Fe-2S]-[ferredoxin] + H2O = (2E)-4-hydroxy-3-methylbut-2-enyl diphosphate + 2 reduced [2Fe-2S]-[ferredoxin] + 2 H(+) [RHEA:24488]
  dimethylallyl diphosphate + 2 oxidized [2Fe-2S]-[ferredoxin] + H2O = (2E)-4-hydroxy-3-methylbut-2-enyl diphosphate + 2 reduced [2Fe-2S]-[ferredoxin] + 2 H(+) [RHEA:24825]
